CDP-diacylglycerol degradation in Polynucleobacter arcticus

Class: Phospholipid metabolism. Proteins placed by automatic annotation (unreviewed entries).

Sub-pathway: phosphatidate from CDP-diacylglycerol
Step 1 of 1: CDP-diacylglycerol diphosphatase (EC 3.6.1.26). Genes: DN92_02915 (A0A6M9PJD9)
  a CDP-1,2-diacyl-sn-glycerol + H2O = a 1,2-diacyl-sn-glycero-3-phosphate + CMP + 2 H(+) [RHEA:15221]
